L-leucine biosynthesis in Desulfotomaculum nigrificans CO-1-SRB

Class: Amino-acid biosynthesis. Proteins placed by automatic annotation (unreviewed entries).

Sub-pathway: L-leucine from 3-methyl-2-oxobutanoate
Step 1 of 4: 2-isopropylmalate synthase (EC 2.3.3.13). Genes: leuA (Desca_0272, F6B5V3)
  3-methyl-2-oxobutanoate + acetyl-CoA + H2O = (2S)-2-isopropylmalate + CoA + H(+) [RHEA:21524]
Step 2 of 4: 3-isopropylmalate dehydratase (EC 4.2.1.33). Genes: leuC (Desca_0273, F6B5V4), leuD (Desca_0274, F6B5V5), leuD (Desca_1727, F6B7M1), leuC (Desca_1728, F6B7M2)
  (2R,3S)-3-isopropylmalate = (2S)-2-isopropylmalate [RHEA:32287]
Step 3 of 4: 3-isopropylmalate dehydrogenase (EC 1.1.1.85). Genes: leuB (Desca_0275, F6B5V6)
  (2R,3S)-3-isopropylmalate + NAD(+) = 4-methyl-2-oxopentanoate + CO2 + NADH [RHEA:32271]
Step 4 of 4: branched-chain-amino-acid transaminase (EC 2.6.1.42). Genes: Desca_1525 (F6B6K6)
  L-isoleucine + 2-oxoglutarate = (S)-3-methyl-2-oxopentanoate + L-glutamate [RHEA:24801]
  L-valine + 2-oxoglutarate = 3-methyl-2-oxobutanoate + L-glutamate [RHEA:24813]
  L-leucine + 2-oxoglutarate = 4-methyl-2-oxopentanoate + L-glutamate [RHEA:18321]
